# Nucleotide metabolism > pyrimidines > catabolism > beta-ureidopropionase (PYD3)

Organism: Asparagus officinalis
Source: MapMan bin assignment (PLAZA 5.0)

Genes assigned to this bin (1):
- evm.TU.AsparagusV1_04.3557.V1.1

Identifier: 6.2.4.5
Parent bin: Nucleotide metabolism > pyrimidines > catabolism
